One subsystem of EMBL GEMs Agrococcus casei LMG 22410, a genome-scale metabolic model of Agrococcus casei LMG 22410: 5 reactions and 4 genes.
The model file names no subsystems; reactions are grouped by the subsystem or pathway that their identifiers have in BiGG, VMH, KEGG or MetaCyc, so a group may be only a fragment of its pathway.

1. FMNH2 dependent monooxygenase
   Reduced FMN + O2 + Taurine => Aminoacetaldehyde + FMN + H+ + H2O + Sulfite  (cytosol)
   Genes: CZ674_RS12190

2. Aminoacetaldehyde oxidation
   Aminoacetaldehyde + H2O + NAD+ => Glycine + 2 H+ + NADH  (cytosol)
   Genes: adh

3. MSHAMID
   H2O + Bimane conjugated mycothiol (mtb) => 1D-myo-inositol 2-deoxy-D-glucopyranoside + Acetyl-cystine-bimane  (cytosol)
   Genes: mca

4. Mycothiol synthase
   Acetyl-CoA + Cys-1D-myo-inositol 2-deoxy-D-glucopyranoside => CoA + Mycothiol (reduced)  (cytosol)
   Genes: mshD

5. Metanesulfonate reductase  NADPH2, EC 1.8.2.2
   3 H2O + 3 NADP+ + Methanethiol <=> 4 H+ + Methanesulfonate + 3 NADPH  (cytosol)

Genes: adh, CZ674_RS12190, mca, mshD

Subsystem: Sulfur metabolism